L-cysteine biosynthesis in Zygosaccharomyces rouxii

Class: Amino-acid biosynthesis. Proteins placed by automatic annotation (unreviewed entries).

Sub-pathway: L-cysteine from L-homocysteine and L-serine
Step 1 of 2: cystathionine beta-synthase (EC 4.2.1.22). Genes: ZYRO0G07128g (C5DZT7)
  L-homocysteine + L-serine = L,L-cystathionine + H2O [RHEA:10112]
